2-deoxy-D-ribose 1-phosphate degradation in Pseudarthrobacter enclensis

Class: Carbohydrate degradation. Proteins placed by automatic annotation (unreviewed entries).

Sub-pathway: D-glyceraldehyde 3-phosphate and acetaldehyde from 2-deoxy-alpha-D-ribose 1-phosphate
Step 2 of 2: deoxyribose-phosphate aldolase (EC 4.1.2.4). Genes: deoC (AS031_13785, A0A0V8IKB2)
  2-deoxy-D-ribose 5-phosphate = D-glyceraldehyde 3-phosphate + acetaldehyde [RHEA:12821]
